# Coenzyme metabolism > pyridoxalphosphate biosynthesis

Organism: Triticum aestivum
Source: MapMan bin assignment (PLAZA 5.0)

Coenzyme metabolism > pyridoxalphosphate biosynthesis > pyridoxal 5'-phosphate synthase complex (11):
LOC123045174, LOC123053005, LOC123084744, LOC123091732, LOC123093346, LOC123096716, LOC123100318, LOC123131982, LOC123136058, LOC123188919, LOC778399

Coenzyme metabolism > pyridoxalphosphate biosynthesis > salvage biosynthetic pathway (3):
- LOC123119489 (pyridoxal kinase)
- LOC543378 (pyridoxal kinase)
- TraesCS5B03G0161500

Identifier: 7.7
Parent bin: Coenzyme metabolism
Child terms with annotated genes: Coenzyme metabolism > pyridoxalphosphate biosynthesis > pyridoxal 5'-phosphate synthase complex (11); Coenzyme metabolism > pyridoxalphosphate biosynthesis > salvage biosynthetic pathway (3)
